Organism: Phyllostachys edulis
Source: MapMan bin assignment (PLAZA 5.0)

Scaffold protein (1):
PH02Gene46778

Scaffold protein (6):
PH02Gene02728, PH02Gene05424, PH02Gene07751, PH02Gene10491, PH02Gene19698, PH02Gene48175

Scaffold protein (1):
PH02Gene05032

Redox-dependent regulator (1):
PH02Gene40451

Redox-dependent regulator (2):
PH02Gene20138, PH02Gene38195

MapMan bin: Coenzyme metabolism > iron-sulfur cluster assembly machinery > plastidial SUF system > transfer phase
Identifier: 7.11.1.2
Parent bin: Coenzyme metabolism > iron-sulfur cluster assembly machinery > plastidial SUF system
Child terms with annotated genes: Coenzyme metabolism > iron-sulfur cluster assembly machinery > plastidial SUF system > transfer phase > scaffold protein (SUF-A) (1); Coenzyme metabolism > iron-sulfur cluster assembly machinery > plastidial SUF system > transfer phase > scaffold protein (NFU1/2/3) (6); Coenzyme metabolism > iron-sulfur cluster assembly machinery > plastidial SUF system > transfer phase > scaffold protein (HCF101) (1); Coenzyme metabolism > iron-sulfur cluster assembly machinery > plastidial SUF system > transfer phase > redox-dependent regulator (BolA4) (1); Coenzyme metabolism > iron-sulfur cluster assembly machinery > plastidial SUF system > transfer phase > redox-dependent regulator (BolA2) (2)
